Chromatin organisation > post-translational histone modification > histone lysine methylation > class-I histone methyltransferase activities > PRC2 histone methylation complex > associated protein factors
Anthoceros agrestis, MapMan bin assignment (PLAZA 5.0)

Identifier: 12.3.3.2.1.2
Parent bin: Chromatin organisation > post-translational histone modification > histone lysine methylation > class-I histone methyltransferase activities > PRC2 histone methylation complex
Child terms with annotated genes: Chromatin organisation > post-translational histone modification > histone lysine methylation > class-I histone methyltransferase activities > PRC2 histone methylation complex > associated protein factors > PRC2-recruiting factor (TRB) (1); Chromatin organisation > post-translational histone modification > histone lysine methylation > class-I histone methyltransferase activities > PRC2 histone methylation complex > associated protein factors > chromatin-silencing modulator (BLI) (2); Chromatin organisation > post-translational histone modification > histone lysine methylation > class-I histone methyltransferase activities > PRC2 histone methylation complex > associated protein factors > histone H3 demethylase (ICU11/CP) (1)

Chromatin organisation > post-translational histone modification > histone lysine methylation > class-I histone methyltransferase activities > PRC2 histone methylation complex > associated protein factors > PRC2-recruiting factor (TRB) (1):
- AagrBONN_evm.TU.Sc2ySwM_228.5637

Chromatin organisation > post-translational histone modification > histone lysine methylation > class-I histone methyltransferase activities > PRC2 histone methylation complex > associated protein factors > chromatin-silencing modulator (BLI) (2):
AagrBONN_evm.TU.Sc2ySwM_344.5018, AagrBONN_evm.TU.Sc2ySwM_362.1684

Chromatin organisation > post-translational histone modification > histone lysine methylation > class-I histone methyltransferase activities > PRC2 histone methylation complex > associated protein factors > histone H3 demethylase (ICU11/CP) (1):
- AagrBONN_evm.TU.Sc2ySwM_368.1761
